74940 (GEMsforTrophicLevels): Bile acid biosynthesis (part 2 of 2)
Organism: Oncorhynchus tshawytscha
246 reactions and 244 genes.

reaction | equation | compartment | EC | gene rule | PMID
Steroid Delta-Isomerase | NAD+ + 20-hydroxycholesterol <-> H+ + NADH + 7alpha-hydroxycholest-4-en-3-one | mitochondria | 5.3.3.1 | LOC112257132 or LOC112261926 | 10599696, 11067870, 11454857, 1401999
3Alpha-Hydroxysteroid 3-Dehydrogenase (Si-Specific) | 5beta-cholestane-3alpha,7alpha-diol + 2 NADP+ <-> 2 H+ + 2 NADPH + 7alpha-hydroxycholest-4-en-3-one | mitochondria | 1.1.1.50 | - | 11454857
Cholesterol 25-Hydroxylase | cholesterol + H+ + NADPH + O2 -> 26-hydroxycholesterol + H2O + NADP+ | endoplasmic reticulum | 1.14.99.38 | ENSOTSG00005004767 or ch25h or ENSOTSG00005027438 or ENSOTSG00005031147 | 9852097
HMR_1787 | 26-hydroxycholesterol + NAD+ -> 7alpha-hydroxycholest-4-en-3-one + H+ + NADH | endoplasmic reticulum | - | - | -
Oxysterol 7Alpha-Hydroxylase | 26-hydroxycholesterol + H+ + NADPH + O2 -> H2O + NADP+ + cholest-5-ene-3beta,7alpha,27-triol | endoplasmic reticulum | 1.14.13.17 | cyp7b1 or LOC112226969 | -
Cholesterol 25-Hydroxylase | cholesterol + H+ + NADPH + O2 -> 26-hydroxycholesterol + H2O + NADP+ | cytosol | 1.14.99.38 | ENSOTSG00005004767 or ch25h or ENSOTSG00005027438 or ENSOTSG00005031147 | 9852097
HMR_1797 | 26-hydroxycholesterol + H+ + NADPH + O2 -> cholest-5-ene-3beta,7alpha,27-triol + H2O + NADP+ | cytosol | 1.14.13.- | LOC112235263 or LOC112225125 | 11181760, 11067870, 11454857
RE1827 | 26-hydroxycholesterol + NADP+ <-> H+ + NADPH + 3beta-hydroxy-5-cholestenal | cytosol | 5.3.3.1 | - | 9660774
RE1830 | H2O + NADP+ + 3beta-hydroxy-5-cholestenal <-> 2 H+ + NADPH + 3beta-hydroxy-5-cholestene-27-oate | cytosol | 1.14.13.67 | - | 9660774
RE1828 | H+ + NADPH + O2 + 3beta-hydroxy-5-cholestene-27-oate -> H2O + NADP+ + 3beta,7alpha-dihydroxy-5-cholestenoate | cytosol | - | - | 9660774
HMR_1810 | 5beta-cholestan-3alpha,7alpha,12alpha-triol + H+ + NADPH + O2 -> 5beta-cholestane-3alpha,7alpha,12alpha,25-tetrol + H2O + NADP+ | endoplasmic reticulum | 1.14.13.67 | LOC112241748 or ENSOTSG00005016862 or ENSOTSG00005017587 or ENSOTSG00005020556 or ENSOTSG00005047781 or LOC112214885 or ENSOTSG00005047783 or LOC121841882 | 11454857, 9931427, 10706592
HMR_1811 | 5beta-cholestane-3alpha,7alpha,12alpha,25-tetrol + H+ + NADPH + O2 -> 5beta-cholestane-3alpha,7alpha,12alpha,24s,25-pentol + H2O + NADP+ | endoplasmic reticulum | 1.14.13.15 | LOC112235263 or LOC112225125 | 11454857
HMR_1813 | 3alpha,7alpha,12alpha,25-tetrahydroxy-5beta-cholestane-24-one + H+ + NADPH <-> 5beta-cholestane-3alpha,7alpha,12alpha,24s,25-pentol + NADP+ | endoplasmic reticulum | 1.1.1.- | ENSOTSG00005000244 or ENSOTSG00005000455 or rdh14b or zgc:113054 or ENSOTSG00005002507 or ENSOTSG00005003199 or rdh14a or ENSOTSG00005003922 or ENSOTSG00005004505 or zgc:65997 or LOC112223708 or ENSOTSG00005008027 or ENSOTSG00005008258 or ENSOTSG00005012442 or LOC112235592 or sdr42e1 or ENSOTSG00005014884 or zgc:158868 or ENSOTSG00005015889 or ENSOTSG00005016051 or rdh10a or ENSOTSG00005018068 or ENSOTSG00005018088 or ENSOTSG00005018117 or ENSOTSG00005018364 or ENSOTSG00005018404 or ENSOTSG00005018470 or ENSOTSG00005018546 or ENSOTSG00005018798 or ENSOTSG00005018922 or ENSOTSG00005019104 or ENSOTSG00005019487 or ENSOTSG00005019589 or ENSOTSG00005019635 or LOC112261663 or ENSOTSG00005019673 or ENSOTSG00005019674 or ENSOTSG00005020042 or ENSOTSG00005020063 or ENSOTSG00005020277 or LOC112226905 or ENSOTSG00005020707 or ENSOTSG00005020709 or ENSOTSG00005020837 or ENSOTSG00005020888 or ENSOTSG00005020900 or ENSOTSG00005020907 or zgc:101858 or ENSOTSG00005020928 or ENSOTSG00005021043 or ENSOTSG00005021070 or ENSOTSG00005021218 or ENSOTSG00005021220 or ENSOTSG00005021249 or ENSOTSG00005021255 or ENSOTSG00005022075 or LOC112234086 or hsd17b8 or sdr16c5b or ENSOTSG00005023447 or zgc:101765 or ENSOTSG00005024451 or ENSOTSG00005024472 or ENSOTSG00005024475 or ENSOTSG00005024483 or ENSOTSG00005024528 or LOC112214630 or LOC112248973 or ENSOTSG00005027095 or LOC112250860 or ENSOTSG00005029466 or LOC112227030 or LOC112248991 or mdh1b or hsd3b7 or LOC112227208 or ENSOTSG00005037521 or LOC112220715 or ENSOTSG00005039993 or ENSOTSG00005041053 or zgc:56622 or akr1a1a or ENSOTSG00005044700 or bdh2 or ENSOTSG00005044811 or ENSOTSG00005045453 or htatip2 or ENSOTSG00005046430 or ENSOTSG00005046542 or ENSOTSG00005047139 or ENSOTSG00005047140 | 9931427, 10706592
HMR_1815 | 5beta-cholestane-3alpha,7alpha,12alpha,25-tetrol + H+ + NADPH + O2 -> 5beta-cholestane-3alpha,7alpha,12alpha,23,25-pentol + H2O + NADP+ | endoplasmic reticulum | 1.14.13.67 | LOC112241748 or ENSOTSG00005016862 or ENSOTSG00005017587 or ENSOTSG00005020556 or ENSOTSG00005047781 or LOC112214885 or ENSOTSG00005047783 or LOC121841882 | 10706592, 11454857, 9931427
HMR_1817 | 5beta-cholestane-3alpha,7alpha,12alpha,25-tetrol + H+ + NADPH + O2 -> 5beta-cholestane-3alpha,7alpha,12alpha,24r,25-pentol + H2O + NADP+ | endoplasmic reticulum | 1.14.13.67 | LOC112241748 or ENSOTSG00005016862 or ENSOTSG00005017587 or ENSOTSG00005020556 or ENSOTSG00005047781 or LOC112214885 or ENSOTSG00005047783 or LOC121841882 | 11454857, 9931427, 10706592
HMR_1819 | 5beta-cholestane-3alpha,7alpha,12alpha,25-tetrol + H+ + NADPH + O2 -> 5beta-cholestane-3alpha,7alpha,12alpha,25,27-pentol + H2O + NADP+ | endoplasmic reticulum | 1.14.13.67 | LOC112241748 or ENSOTSG00005016862 or ENSOTSG00005017587 or ENSOTSG00005020556 or ENSOTSG00005047781 or LOC112214885 or ENSOTSG00005047783 or LOC121841882 | 11454857, 9931427, 10706592
HMR_1831 | cholate + H2O + NADP+ -> 3alpha,12alpha-dihydroxy-5beta-cholanate + H+ + NADPH + O2 | endoplasmic reticulum | 1.14.13.17 | LOC112227027 or LOC112261098 | 12393855, 11344576
HMR_1833 | 3alpha,12alpha-dihydroxy-5beta-cholanate + ATP + CoA <-> AMP + deoxycholoyl-CoA + PPi | endoplasmic reticulum | 6.2.1.7 | ENSOTSG00005018862 or ENSOTSG00005019040 or ENSOTSG00005019098 or ENSOTSG00005020114 or ENSOTSG00005020279 or ENSOTSG00005021189 or ENSOTSG00005022124 or ENSOTSG00005024466 | 6639941
UDP-Glucuronosyltransferase (UGT) ER (deoxycholic acid) | 3alpha,12alpha-dihydroxy-5beta-cholanate + UDP-glucuronate -> UDP + Deoxycholic acid-24glucuronide, CDA-24G | endoplasmic reticulum | 2.4.1.17 | ENSOTSG00005003083 or LOC112227989 or ugt5g1 or LOC121838783 or ENSOTSG00005010957 or LOC112264051 or LOC112263651 or ENSOTSG00005011233 or ENSOTSG00005012889 or ENSOTSG00005022059 or ENSOTSG00005030364 or ENSOTSG00005040731 or ENSOTSG00005040732 or ENSOTSG00005040734 or LOC112221769 or LOC112223797 or ENSOTSG00005046960 or ENSOTSG00005046961 or ENSOTSG00005046962 | 23756265, 21995321
UDP-Glucuronosyltransferase (UGT) ER (deoxycholic acid) | 3alpha,12alpha-dihydroxy-5beta-cholanate + UDP-glucuronate -> UDP + Deoxycholic acid-3glucuronide, CDA-3G | endoplasmic reticulum | 2.4.1.17 | ENSOTSG00005003083 or LOC112227989 or ugt5g1 or LOC121838783 or ENSOTSG00005010957 or LOC112264051 or LOC112263651 or ENSOTSG00005011233 or ENSOTSG00005012889 or ENSOTSG00005022059 or ENSOTSG00005030364 or ENSOTSG00005040731 or ENSOTSG00005040732 or ENSOTSG00005040734 or LOC112221769 or LOC112223797 or ENSOTSG00005046960 or ENSOTSG00005046961 or ENSOTSG00005046962 | 23756265, 21995321
Lithocholic acid 1beta-hydroxylase | 2 H+ + lithocholate + NADPH + O2 -> H2O + hyodeoxycholate + NADP+ | cytosol | 1.14.13.97 | LOC112241748 or ENSOTSG00005016862 or ENSOTSG00005017587 or ENSOTSG00005020556 or ENSOTSG00005047781 or LOC112214885 or ENSOTSG00005047783 or LOC121841882 | -
UDP-Glucuronosyltransferase (UGT) cytosolic (hyodeoxycholic acid) | hyodeoxycholate + UDP-glucuronate -> H+ + UDP + Hyodeoxycholic acid-24glucuronide, HDCA-24G | cytosol | 2.4.1.17 | ENSOTSG00005003083 or LOC112227989 or ugt5g1 or LOC121838783 or ENSOTSG00005010957 or LOC112264051 or LOC112263651 or ENSOTSG00005011233 or ENSOTSG00005012889 or ENSOTSG00005022059 or ENSOTSG00005030364 or ENSOTSG00005040731 or ENSOTSG00005040732 or ENSOTSG00005040734 or LOC112221769 or LOC112223797 or ENSOTSG00005046960 or ENSOTSG00005046961 or ENSOTSG00005046962 | 10529008, 8244999, 21995321, 23756265
UDP-Glucuronosyltransferase (UGT) cytosolic (hyodeoxycholic acid) | hyodeoxycholate + UDP-glucuronate -> H+ + UDP + Hyodeoxycholic acid-6glucuronide, HDCA-6G | cytosol | 2.4.1.17 | ENSOTSG00005003083 or LOC112227989 or ugt5g1 or LOC121838783 or ENSOTSG00005010957 or LOC112264051 or LOC112263651 or ENSOTSG00005011233 or ENSOTSG00005012889 or ENSOTSG00005022059 or ENSOTSG00005030364 or ENSOTSG00005040731 or ENSOTSG00005040732 or ENSOTSG00005040734 or LOC112221769 or LOC112223797 or ENSOTSG00005046960 or ENSOTSG00005046961 or ENSOTSG00005046962 | 10529008, 8244999, 23756265
HMR_10121 | ATP + CoA + hyodeoxycholate -> AMP + H+ + PPi + hyodeoxycholoyl-CoA | cytosol | 6.2.1.7 | - | -
HMR_10122 | H2O + hyodeoxycholoyl-CoA -> CoA + hyodeoxycholate | cytosol | - | - | -
HMR_10123 | taurine + hyodeoxycholoyl-CoA -> CoA + H+ + tauro-hyodeoxycholic acid | cytosol | - | - | -
HMR_10124 | glycine + hyodeoxycholoyl-CoA -> CoA + H+ + glycohyodeoxycholic acid | cytosol | - | - | -
HMR_1839 | H+ + lithocholate + NADPH + O2 -> 3alpha,12alpha-dihydroxy-5beta-cholanate + H2O + NADP+ | cytosol | 1.14.13.95 | LOC112260644 or ENSOTSG00005045018 | 11980911
HMR_1840 | H+ + lithocholate + NADPH + O2 -> 3alpha,12alpha-dihydroxy-5beta-cholanate + H2O + NADP+ | endoplasmic reticulum | 1.14.13.95 | LOC112260644 or ENSOTSG00005045018 | 11980911
HMR_1846 | glycolithocholate + PAPS -> H+ + PAP + sulfoglycolithocholate | cytosol | 2.8.2.14 | sult2st2 or ENSOTSG00005024985 or ENSOTSG00005026677 or sult2st3 or LOC112222253 or ENSOTSG00005033167 | -
HMR_3908 | cysteine + O2 -> 3-sulfinoalanine + 2 H+ | cytosol | 1.13.11.20 | ENSOTSG00005010001 or LOC112263417 or LOC112247104 | 7524679
HMR_3910 | 3-sulfinoalanine + 2 H+ -> CO2 + hypotaurine | cytosol | 4.1.1.15, 4.1.1.29 | gad1a or LOC112237864 or gad2 or ENSOTSG00005025543 or LOC112253066 or ENSOTSG00005044451 or LOC112252848 or ENSOTSG00005046840 or LOC112225227 or LOC112226655 | 1516767, 6128735, 6956856
HMR_3911 | H+ + NADH + taurine <-> H2O + hypotaurine + NAD+ | cytosol | 1.8.1.3 | - | 13979247, 16680556, 7295801
HMR_8759 | 2 hypotaurine + O2 -> 2 taurine | cytosol | - | - | -
HMR_10093 | taurine + alpha-muricholoyl-CoA -> CoA + H+ + tauro-alpha-muricholic acid | cytosol | - | - | 12810727, 6884990
HMR_10096 | taurine + beta-muricholoyl-CoA -> CoA + H+ + tauro-beta-muricholic acid | cytosol | - | - | 12810727, 6884990
HMR_10099 | taurine + omega-muricholoyl-CoA -> CoA + H+ + tauro-omega-muricholic acid | cytosol | - | - | 12810727, 6884990
HMR_10107 | taurine + hyocholoyl-CoA -> CoA + H+ + taurohyocholic acid | cytosol | - | - | 12810727, 6884990
HMR_10113 | taurine + dehydrocholoyl-CoA -> CoA + H+ + taurodehydrocholic acid | cytosol | - | - | 12810727, 6884990
HMR_10130 | taurine + ursodeoxycholoyl-CoA -> CoA + tauroursodeoxycholate | cytosol | - | - | -
Transport of Bile Acid, Tauroursodeoxycholate, Active Transport | ATP [cytosol] + H2O [cytosol] + tauroursodeoxycholate [cytosol] -> ADP [cytosol] + H+ [cytosol] + Pi [cytosol] + tauroursodeoxycholate [extracellular] | several | - | ENSOTSG00005004482 or ENSOTSG00005024898 or ENSOTSG00005024910 or abcc2 or abcc10 or LOC112237723 or ENSOTSG00005039525 or LOC112245792 or ENSOTSG00005039845 | 19498215
Tauroursodeoxycholic acid sulfotransferase | PAPS + tauroursodeoxycholate -> H+ + PAP + Tauroursodeoxycholic acid 3-sulfate | cytosol | 2.8.2.14 | sult2st2 or ENSOTSG00005024985 or ENSOTSG00005026677 or sult2st3 or LOC112222253 or ENSOTSG00005033167 | 16949895, 19131563, 25210150
HMR_8063 | 2 3-sulfinoalanine + 2 H+ + O2 -> 2 L-cysteate | cytosol | - | - | -
HMR_8065 | H+ + L-cysteate -> CO2 + taurine | cytosol | 4.1.1.15, 4.1.1.29 | gad1a or LOC112237864 or gad2 or ENSOTSG00005025543 or LOC112253066 or ENSOTSG00005044451 or LOC112252848 or ENSOTSG00005046840 or LOC112225227 or LOC112226655 | -
HMR_4679 | cysteamine + O2 -> H+ + hypotaurine | cytosol | 1.13.11.19 | ENSOTSG00005016255 or ENSOTSG00005016257 or ENSOTSG00005027657 or ENSOTSG00005029187 | 17153586, 17581819, 3657558
HMR_8064 | 2 3-sulfinoalanine + 2 H+ + O2 -> 2 L-cysteate | mitochondria | - | - | -
Cytochrome P450, Family 46, Subfamily A, Polypeptide 1 | cholesterol + H+ + NADPH + O2 -> H2O + NADP+ + 24-hydroxycholesterol | endoplasmic reticulum | 1.14.13.98 | LOC112249824 or LOC112249887 or ENSOTSG00005021822 or LOC112235780 | -
Oxysterol 7-Alpha-Hydroxylase | H+ + NADPH + O2 + 24-hydroxycholesterol -> H2O + NADP+ + cholest-5-ene-3beta,7alpha,24(S)-triol | endoplasmic reticulum | 1.14.13.15 | cyp39a1 or ENSOTSG00005045208 | -
Steroid Delta-Isomerase | NAD+ + 7alpha-hydroxycholesterol <-> 7alpha-hydroxycholest-4-en-3-one + H+ + NADH | cytosol | 5.3.3.1 | - | 10599696, 11067870, 11454857, 1401999
HMR_1673 | 7alpha-hydroxycholest-4-en-3-one + H+ + NADPH -> 7alpha-hydroxy-5beta-cholestan-3-one + NADP+ | cytosol | 1.3.1.3, 1.3.99.6 | LOC112218178 | 7508385
HMR_1676 | 7alpha-hydroxy-5beta-cholestan-3-one + H+ + NADPH -> 5beta-cholestane-3alpha,7alpha-diol + NADP+ | cytosol | 1.1.1.213, 1.1.1.50 | ENSOTSG00005002507 or ENSOTSG00005012442 or ENSOTSG00005018404 or ENSOTSG00005018546 or ENSOTSG00005019674 or ENSOTSG00005021249 or zgc:101765 or LOC112227208 or zgc:56622 or akr1a1a or ENSOTSG00005046430 | 1554355, 1591235, 3459552
Cholestanetriol 26-Monooxygenase | 5beta-cholestane-3alpha,7alpha-diol + H+ + NADPH + O2 -> 5beta-cholestane-3alpha,7alpha,26-triol + H2O + NADP+ | cytosol | 1.14.13.15 | LOC112235263 or LOC112225125 | 1708392, 2019602, 9660774
RE1826 | 5beta-cholestane-3alpha,7alpha-diol + H+ + NADPH + O2 -> H2O + NADP+ + 5beta-cholestane-3alpha,7alpha,27-triol | cytosol | 1.1.1.1 | - | 11454857
RE1804 | NAD+ + 5beta-cholestane-3alpha,7alpha,27-triol <-> 3alpha,7alpha-dihydroxy-5beta-cholestan-26-al + H+ + NADH | cytosol | 1.5.3.11 | - | 9660774
HMR_1692 | 3alpha,7alpha-dihydroxy-5beta-cholestan-26-al + H2O + NAD+ <-> 3alpha,7alpha-dihydroxy-5beta-cholestanate + 2 H+ + NADH | cytosol | 1.2.1.3 | ENSOTSG00005018406 or aldh3a2b or ENSOTSG00005018883 or aldh9a1a.1 or ENSOTSG00005020216 or ENSOTSG00005020254 or ENSOTSG00005020757 or ENSOTSG00005020926 or LOC112227395 or LOC112240293 or LOC112247463 or ENSOTSG00005032898 or aldh9a1b or ENSOTSG00005039202 or LOC112245903 or aldh7a1 or LOC112239159 | 11182138, 8155713, 9538213
HMR_1697 | 3alpha,7alpha-dihydroxy-5beta-cholestanate + ATP + CoA -> 25(R)DHCA-CoA + AMP + PPi | cytosol | 6.2.1.28, 6.2.1.7 | ENSOTSG00005018862 or ENSOTSG00005019040 or ENSOTSG00005019098 or ENSOTSG00005020114 or ENSOTSG00005020279 or ENSOTSG00005021189 or ENSOTSG00005022124 or ENSOTSG00005024466 | 10479480, 10749848, 11980911
Propionyl Coenzyme A C2-Trimethyltridecanoyltransferase | 25(R)DHCA-CoA + CoA + O2 -> chenodeoxycholoyl-CoA + H2O + propanoyl-CoA | cytosol | 2.3.1.154 | - | 10706581
HMR_1718 | chenodeoxycholoyl-CoA + H2O -> chenodiol + CoA + H+ | cytosol | 3.1.2.2 | ENSOTSG00005009862 or acot7 or ENSOTSG00005027398 or LOC112236707 or ENSOTSG00005039248 or LOC112247000 | 11673457, 11454857, 10944470, 10817395
HMR_1726 | AMP + chenodeoxycholoyl-CoA + PPi <-> ATP + chenodiol + CoA | cytosol | 6.2.1.7 | ENSOTSG00005018862 or ENSOTSG00005019040 or ENSOTSG00005019098 or ENSOTSG00005020114 or ENSOTSG00005020279 or ENSOTSG00005021189 or ENSOTSG00005022124 or ENSOTSG00005024466 | 10749848, 10884298, 15026425, 438652, 6173037
HMR_1729 | chenodiol + PAPS -> H+ + PAP + sulfochenodeoxycholate | cytosol | 2.8.2.14 | sult2st2 or ENSOTSG00005024985 or ENSOTSG00005026677 or sult2st3 or LOC112222253 or ENSOTSG00005033167 | -
HMR_1730 | H2O + sulfochenodeoxycholate -> chenodiol + H+ + sulfate | cytosol | 3.1.6.2 | sts or ENSOTSG00005002191 or ENSOTSG00005034495 | 1606923, 10049998
RE1807 | 3alpha,7alpha-dihydroxy-5beta-cholestan-26-al + H2O + NADP+ <-> 3alpha,7alpha-dihydroxy-5beta-cholestanate + 2 H+ + NADPH | cytosol | 5.3.3.8 | - | 9660774
HMR_1678 | 7alpha-hydroxy-5beta-cholestan-3-one + H+ + NADH -> 5beta-cholestane-3alpha,7alpha-diol + NAD+ | cytosol | 1.1.1.50 | ENSOTSG00005002507 or ENSOTSG00005012442 or ENSOTSG00005018404 or ENSOTSG00005018546 or ENSOTSG00005019674 or ENSOTSG00005021249 or zgc:101765 or LOC112227208 or zgc:56622 or akr1a1a or ENSOTSG00005046430 | 1554355, 1591235, 3459552
RE2633 | NADP+ + 5beta-cholestane-3alpha,7alpha,12alpha,24s,25-pentol <-> H+ + NADPH + 3alpha,7alpha,12alpha,25-tetrahydroxy-5beta-cholestane-24-one | cytosol | 1.11.1.7 | - | 10706592, 9931427
Aldehyde Dehydrogenase (NAD+) | 3alpha,7alpha,12alpha-trihydroxy-5beta-cholestanate + 2 H+ + NADH <-> H2O + NAD+ + 3alpha,7alpha,12alpha-trihydroxy-5beta-cholestan-27-al | endoplasmic reticulum | 1.2.1.3 | ENSOTSG00005016623 or ENSOTSG00005018406 or aldh3a2b or ENSOTSG00005018883 or ENSOTSG00005020216 or ENSOTSG00005020254 or ENSOTSG00005020757 or ENSOTSG00005020926 or LOC112240293 or LOC112247463 or aldh9a1b or ENSOTSG00005039202 or aldh3b4 or LOC112239159 | 1591235
Formation of 7-Ketolithocholate | H+ + NADPH + O2 + Chenodeoxycholate -> 2 H2O + NADP+ + 7-Ketolithocholate | cytosol | - | - | 11344576, 6631218
Formation of Ursodeoxycholate | H+ + NADPH + 7-Ketolithocholate -> NADP+ + ursodeoxycholate | cytosol | - | - | 11344576, 6631218
Formation of Ursodeoxycholyl Coa | ATP + CoA + ursodeoxycholate -> AMP + PPi + Ursodeoxycholyl Coenzyme A | cytosol | - | - | 11344576, 6631218
Ursodeoxycholic acid sulfotransferase | PAPS + ursodeoxycholate -> H+ + PAP + Ursodeoxycholic acid 3-sulfate | cytosol | 2.8.2.14 | sult2st2 or ENSOTSG00005024985 or ENSOTSG00005026677 or sult2st3 or LOC112222253 or ENSOTSG00005033167 | 16949895, 19131563, 25210150
HMR_10128 | ATP + CoA + ursodeoxycholate -> AMP + PPi + ursodeoxycholoyl-CoA | cytosol | - | - | -
HMR_10129 | H2O + ursodeoxycholoyl-CoA -> CoA + H+ + ursodeoxycholate | cytosol | - | - | -
HMR_10131 | glycine + ursodeoxycholoyl-CoA -> CoA + glycoursodeoxycholate | cytosol | - | - | -
Transport of Bile Acid, Glycoursodeoxycholate, Active Transport | ATP [cytosol] + glycoursodeoxycholate [cytosol] + H2O [cytosol] -> ADP [cytosol] + glycoursodeoxycholate [extracellular] + H+ [cytosol] + Pi [cytosol] | several | - | ENSOTSG00005004482 or ENSOTSG00005024898 or ENSOTSG00005024910 or abcc2 or abcc10 or LOC112237723 or ENSOTSG00005039525 or LOC112245792 or ENSOTSG00005039845 | 19498215
Glycoursodeoxycholic acid sulfotransferase | glycoursodeoxycholate + PAPS -> H+ + PAP + Glycoursodeoxycholic acid 3-sulfate | cytosol | 2.8.2.14 | sult2st2 or ENSOTSG00005024985 or ENSOTSG00005026677 or sult2st3 or LOC112222253 or ENSOTSG00005033167 | 16949895, 19131563, 25210150
3-dehydro-chenodehydroxycholic acid formation | H+ + NADPH + O2 + Chenodeoxycholate -> 2 H2O + NADP+ + 3-Dehydrochenodeoxychollyc acid; 7oxo-3alpha-hydroxy-5beta-cholan-24-oic acid | cytosol | 1.14.13.97 | LOC112241748 or ENSOTSG00005016862 or ENSOTSG00005017587 or ENSOTSG00005020556 or ENSOTSG00005047781 or LOC112214885 or ENSOTSG00005047783 or LOC121841882 | 15708356, 17263554
3-dehydro-lithocholic acid formation | H+ + lithocholate + NADPH + O2 -> 2 H2O + NADP+ + 3-dehydro-Lithocholate | cytosol | 1.14.13.97 | LOC112241748 or ENSOTSG00005016862 or ENSOTSG00005017587 or ENSOTSG00005020556 or ENSOTSG00005047781 or LOC112214885 or ENSOTSG00005047783 or LOC121841882 | 15708356, 17263554
UDP-Glucuronosyltransferase (UGT) (cholic acid) | cholate + UDP-glucuronate -> UDP + Cholic acid-24glucuronide, CA-24G | endoplasmic reticulum | 2.4.1.17 | ENSOTSG00005003083 or LOC112227989 or ugt5g1 or LOC121838783 or ENSOTSG00005010957 or LOC112264051 or LOC112263651 or ENSOTSG00005011233 or ENSOTSG00005012889 or ENSOTSG00005022059 or ENSOTSG00005030364 or ENSOTSG00005040731 or ENSOTSG00005040732 or ENSOTSG00005040734 or LOC112221769 or ENSOTSG00005046960 or ENSOTSG00005046961 or ENSOTSG00005046962 | 10529008, 8244999, 21995321, 23756265
UDP-Glucuronosyltransferase (UGT) cytosolic (chenodeoxycholic acid) | UDP-glucuronate + Chenodeoxycholate -> UDP + Chenodeoxycholic acid-24glucuronide, CDCA-24G | cytosol | 2.4.1.17 | ENSOTSG00005003083 or LOC112227989 or ugt5g1 or LOC121838783 or ENSOTSG00005010957 or LOC112264051 or LOC112263651 or ENSOTSG00005011233 or ENSOTSG00005012889 or ENSOTSG00005022059 or ENSOTSG00005030364 or ENSOTSG00005040731 or ENSOTSG00005040732 or ENSOTSG00005040734 or LOC112221769 or LOC112223797 or ENSOTSG00005046960 or ENSOTSG00005046961 or ENSOTSG00005046962 | 17058234, 23756265, 25210150
UDP-Glucuronosyltransferase (UGT) (chenodeoxycholic acid) | UDP-glucuronate + Chenodeoxycholate -> UDP + Chenodeoxycholic acid-24glucuronide, CDCA-24G | endoplasmic reticulum | 2.4.1.17 | ENSOTSG00005003083 or LOC112227989 or ugt5g1 or LOC121838783 or ENSOTSG00005010957 or LOC112264051 or LOC112263651 or ENSOTSG00005011233 or ENSOTSG00005012889 or ENSOTSG00005022059 or ENSOTSG00005030364 or ENSOTSG00005040731 or ENSOTSG00005040732 or ENSOTSG00005040734 or LOC112221769 or LOC112223797 or ENSOTSG00005046960 or ENSOTSG00005046961 or ENSOTSG00005046962 | 17058234, 23756265, 25210150
UDP-Glucuronosyltransferase (UGT) cytosolic (chenodeoxycholic acid) | UDP-glucuronate + Chenodeoxycholate -> UDP + Chenodeoxycholic acid-3glucuronide, CDCA-3G | cytosol | 2.4.1.17 | ENSOTSG00005003083 or LOC112227989 or ugt5g1 or LOC121838783 or ENSOTSG00005010957 or LOC112264051 or LOC112263651 or ENSOTSG00005011233 or ENSOTSG00005012889 or ENSOTSG00005022059 or ENSOTSG00005030364 or ENSOTSG00005040731 or ENSOTSG00005040732 or ENSOTSG00005040734 or LOC112221769 or LOC112223797 or ENSOTSG00005046960 or ENSOTSG00005046961 or ENSOTSG00005046962 | 17058234, 23756265, 25210150, 16749861, 10529008
UDP-Glucuronosyltransferase (UGT) ER (chenodeoxycholic acid) | UDP-glucuronate + Chenodeoxycholate -> UDP + Chenodeoxycholic acid-3glucuronide, CDCA-3G | endoplasmic reticulum | 2.4.1.17 | ENSOTSG00005003083 or LOC112227989 or ugt5g1 or LOC121838783 or ENSOTSG00005010957 or LOC112264051 or LOC112263651 or ENSOTSG00005011233 or ENSOTSG00005012889 or ENSOTSG00005022059 or ENSOTSG00005030364 or ENSOTSG00005040731 or ENSOTSG00005040732 or ENSOTSG00005040734 or LOC112221769 or LOC112223797 or ENSOTSG00005046960 or ENSOTSG00005046961 or ENSOTSG00005046962 | 17058234, 23756265, 25210150, 16749861, 10529008
Chenodeoxycholic acid 6alpha-hydroxylase | H+ + NADPH + O2 + Chenodeoxycholate -> H2O + NADP+ + Hyocholic acid; gamma-Muricholate | cytosol | 1.14.13.97 | LOC112241748 or ENSOTSG00005016862 or ENSOTSG00005017587 or ENSOTSG00005020556 or ENSOTSG00005047781 or LOC112214885 or ENSOTSG00005047783 or LOC121841882 | 10216279, 17263554
UDP-Glucuronosyltransferase (UGT) cytosolic (hyocholic acid) | UDP-glucuronate + Hyocholic acid; gamma-Muricholate -> UDP + Hyocholic acid-24glucuronide, HCA-24G | cytosol | 2.4.1.17 | ENSOTSG00005003083 or LOC112227989 or ugt5g1 or LOC121838783 or ENSOTSG00005010957 or LOC112264051 or LOC112263651 or ENSOTSG00005011233 or ENSOTSG00005012889 or ENSOTSG00005022059 or ENSOTSG00005030364 or ENSOTSG00005040731 or ENSOTSG00005040732 or ENSOTSG00005040734 or LOC112221769 or LOC112223797 or ENSOTSG00005046960 or ENSOTSG00005046961 or ENSOTSG00005046962 | 10529008, 8244999, 21995321, 23756265
UDP-Glucuronosyltransferase (UGT) cytosolic (hyocholic acid) | UDP-glucuronate + Hyocholic acid; gamma-Muricholate -> UDP + Hyocholic acid-6glucuronide, HCA-6G | cytosol | 2.4.1.17 | ENSOTSG00005003083 or LOC112227989 or ugt5g1 or LOC121838783 or ENSOTSG00005010957 or LOC112264051 or LOC112263651 or ENSOTSG00005011233 or ENSOTSG00005012889 or ENSOTSG00005022059 or ENSOTSG00005030364 or ENSOTSG00005040731 or ENSOTSG00005040732 or ENSOTSG00005040734 or LOC112221769 or LOC112223797 or ENSOTSG00005046960 or ENSOTSG00005046961 or ENSOTSG00005046962 | 10529008, 8244999, 23756265
Glycocholic acid sulfotransferase | glycocholate + PAPS -> H+ + PAP + Glycocholic acid 3-sulfate | cytosol | 2.8.2.14 | sult2st2 or ENSOTSG00005024985 or ENSOTSG00005026677 or sult2st3 or LOC112222253 or ENSOTSG00005033167 | 16949895, 19131563, 25210150
Glycochenodeoxycholic acid sulfotransferase | glycochenodeoxycholate + PAPS -> H+ + PAP + Glycochenodeoxycholic acid 3-sulfate | cytosol | 2.8.2.14 | sult2st2 or ENSOTSG00005024985 or ENSOTSG00005026677 or sult2st3 or LOC112222253 or ENSOTSG00005033167 | 16949895, 19131563, 25210150
UDP-Glucuronosyltransferase (UGT) (hyocholic acid) | UDP-glucuronate + Hyocholic acid; gamma-Muricholate -> UDP + Hyocholic acid-24glucuronide, HCA-24G | endoplasmic reticulum | 2.4.1.17 | ENSOTSG00005003083 or LOC112227989 or ugt5g1 or LOC121838783 or ENSOTSG00005010957 or LOC112264051 or LOC112263651 or ENSOTSG00005011233 or ENSOTSG00005012889 or ENSOTSG00005022059 or ENSOTSG00005030364 or ENSOTSG00005040731 or ENSOTSG00005040732 or ENSOTSG00005040734 or LOC112221769 or LOC112223797 or ENSOTSG00005046960 or ENSOTSG00005046961 or ENSOTSG00005046962 | 10529008, 8244999, 21995321, 23756265
UDP-Glucuronosyltransferase (UGT) ER (hyocholic acid) | UDP-glucuronate + Hyocholic acid; gamma-Muricholate -> UDP + Hyocholic acid-6glucuronide, HCA-6G | endoplasmic reticulum | 2.4.1.17 | ENSOTSG00005003083 or LOC112227989 or ugt5g1 or LOC121838783 or ENSOTSG00005010957 or LOC112264051 or LOC112263651 or ENSOTSG00005011233 or ENSOTSG00005012889 or ENSOTSG00005022059 or ENSOTSG00005030364 or ENSOTSG00005040731 or ENSOTSG00005040732 or ENSOTSG00005040734 or LOC112221769 or LOC112223797 or ENSOTSG00005046960 or ENSOTSG00005046961 or ENSOTSG00005046962 | 10529008, 8244999, 23756265
UDP-Glucuronosyltransferase (UGT) (hyodeoxycholic acid) | UDP-glucuronate + hyodeoxycholate -> H+ + UDP + Hyodeoxycholic acid-24glucuronide, HDCA-24G | endoplasmic reticulum | 2.4.1.17 | ENSOTSG00005003083 or LOC112227989 or ugt5g1 or LOC121838783 or ENSOTSG00005010957 or LOC112264051 or LOC112263651 or ENSOTSG00005011233 or ENSOTSG00005012889 or ENSOTSG00005022059 or ENSOTSG00005030364 or ENSOTSG00005040731 or ENSOTSG00005040732 or ENSOTSG00005040734 or LOC112221769 or LOC112223797 or ENSOTSG00005046960 or ENSOTSG00005046961 or ENSOTSG00005046962 | 10529008, 8244999, 21995321, 23756265
UDP-Glucuronosyltransferase (UGT) ER (hyodeoxycholic acid) | UDP-glucuronate + hyodeoxycholate -> H+ + UDP + Hyodeoxycholic acid-6glucuronide, HDCA-6G | endoplasmic reticulum | 2.4.1.17 | ENSOTSG00005003083 or LOC112227989 or ugt5g1 or LOC121838783 or ENSOTSG00005010957 or LOC112264051 or LOC112263651 or ENSOTSG00005011233 or ENSOTSG00005012889 or ENSOTSG00005022059 or ENSOTSG00005030364 or ENSOTSG00005040731 or ENSOTSG00005040732 or ENSOTSG00005040734 or LOC112221769 or LOC112223797 or ENSOTSG00005046960 or ENSOTSG00005046961 or ENSOTSG00005046962 | 10529008, 8244999, 23756265
UDP-Glucuronosyltransferase (UGT) cytosolic (lithocholic acid) | lithocholate + UDP-glucuronate -> UDP + Lithocholic acid-24glucuronide, CDCA-24G | cytosol | 2.4.1.17 | ENSOTSG00005003083 or LOC112227989 or ugt5g1 or LOC121838783 or ENSOTSG00005010957 or LOC112264051 or LOC112263651 or ENSOTSG00005011233 or ENSOTSG00005012889 or ENSOTSG00005022059 or ENSOTSG00005030364 or ENSOTSG00005040731 or ENSOTSG00005040732 or ENSOTSG00005040734 or LOC112221769 or LOC112223797 or ENSOTSG00005046960 or ENSOTSG00005046961 or ENSOTSG00005046962 | 17058234, 23756265, 25210150
UDP-Glucuronosyltransferase (UGT) ER (lithocholic acid) | lithocholate + UDP-glucuronate -> UDP + Lithocholic acid-24glucuronide, CDCA-24G | endoplasmic reticulum | 2.4.1.17 | ENSOTSG00005003083 or LOC112227989 or ugt5g1 or LOC121838783 or ENSOTSG00005010957 or LOC112264051 or LOC112263651 or ENSOTSG00005011233 or ENSOTSG00005012889 or ENSOTSG00005022059 or ENSOTSG00005030364 or ENSOTSG00005040731 or ENSOTSG00005040732 or ENSOTSG00005040734 or LOC112221769 or LOC112223797 or ENSOTSG00005046960 or ENSOTSG00005046961 or ENSOTSG00005046962 | 17058234, 23756265, 25210150
UDP-Glucuronosyltransferase (UGT) cytosolic (lithocholic acid) | lithocholate + UDP-glucuronate -> UDP + Lithocholic acid-3glucuronide, CDCA-3G | cytosol | 2.4.1.17 | ENSOTSG00005003083 or LOC112227989 or ugt5g1 or LOC121838783 or ENSOTSG00005010957 or LOC112264051 or LOC112263651 or ENSOTSG00005011233 or ENSOTSG00005012889 or ENSOTSG00005022059 or ENSOTSG00005030364 or ENSOTSG00005040731 or ENSOTSG00005040732 or ENSOTSG00005040734 or LOC112221769 or LOC112223797 or ENSOTSG00005046960 or ENSOTSG00005046961 or ENSOTSG00005046962 | 17058234, 23756265, 25210150, 16749861, 10529008, 21995321
UDP-Glucuronosyltransferase (UGT) ER (lithocholic acid) | lithocholate + UDP-glucuronate -> UDP + Lithocholic acid-3glucuronide, CDCA-3G | endoplasmic reticulum | 2.4.1.17 | ENSOTSG00005003083 or LOC112227989 or ugt5g1 or LOC121838783 or ENSOTSG00005010957 or LOC112264051 or LOC112263651 or ENSOTSG00005011233 or ENSOTSG00005012889 or ENSOTSG00005022059 or ENSOTSG00005030364 or ENSOTSG00005040731 or ENSOTSG00005040732 or ENSOTSG00005040734 or LOC112221769 or LOC112223797 or ENSOTSG00005046960 or ENSOTSG00005046961 or ENSOTSG00005046962 | 17058234, 23756265, 25210150, 16749861, 10529008, 21995321
Lithocholic acid sulfotransferase | lithocholate + PAPS -> H+ + PAP + Lithocholic acid 3-sulfate | cytosol | 2.8.2.14 | sult2st2 or ENSOTSG00005024985 or ENSOTSG00005026677 or sult2st3 or LOC112222253 or ENSOTSG00005033167 | 16949895, 19131563, 25210150
Taurocholic acid sulfotransferase | PAPS + taurocholate -> H+ + PAP + Taurocholic acid 3-sulfate | cytosol | 2.8.2.14 | sult2st2 or ENSOTSG00005024985 or ENSOTSG00005026677 or sult2st3 or LOC112222253 or ENSOTSG00005033167 | 16949895, 19131563, 25210150
Taurochenodeoxycholic acid 6alpha-hydroxylase | NADPH + O2 + taurochenodeoxycholate -> H2O + NADP+ + Taurohyocholic acid; N-(3alpha,6alpha,7alpha-Trihydroxy-5beta-cholan-24-oyl)taurine | cytosol | 1.14.13.97 | LOC112241748 or ENSOTSG00005016862 or ENSOTSG00005017587 or ENSOTSG00005020556 or ENSOTSG00005047781 or LOC112214885 or ENSOTSG00005047783 or LOC121841882 | 10216279, 17263554
Taurochenodeoxycholic acid sulfotransferase | PAPS + taurochenodeoxycholate -> H+ + PAP + Taurochenodeoxycholic acid 3-sulfate | cytosol | 2.8.2.14 | sult2st2 or ENSOTSG00005024985 or ENSOTSG00005026677 or sult2st3 or LOC112222253 or ENSOTSG00005033167 | 16949895, 19131563, 25210150
Taurodeoxycholic acid sulfotransferase | PAPS + taurodeoxycholate -> H+ + PAP + Taurodeoxycholic acid 3-sulfate | cytosol | 2.8.2.14 | sult2st2 or ENSOTSG00005024985 or ENSOTSG00005026677 or sult2st3 or LOC112222253 or ENSOTSG00005033167 | 16949895, 19131563, 25210150
HMR_10080 | ATP + CoA + alpha-muricholic acid -> AMP + PPi + alpha-muricholoyl-CoA | cytosol | - | - | 17404808, 19498215
HMR_10092 | H2O + alpha-muricholoyl-CoA -> CoA + H+ + alpha-muricholic acid | cytosol | - | - | 12810727, 6884990
HMR_10094 | ATP + CoA + beta-muricholic acid -> AMP + PPi + beta-muricholoyl-CoA | cytosol | 6.2.1.7 | - | 12810727, 6884990
HMR_10095 | H2O + beta-muricholoyl-CoA -> CoA + H+ + beta-muricholic acid | cytosol | - | - | 12810727, 6884990
HMR_10097 | ATP + CoA + omega-muricholic acid -> AMP + PPi + omega-muricholoyl-CoA | cytosol | 6.2.1.7 | - | 12810727, 6884990
HMR_10098 | H2O + omega-muricholoyl-CoA -> CoA + H+ + omega-muricholic acid | cytosol | - | - | 12810727, 6884990
HMR_10105 | ATP + CoA + hyocholic acid -> AMP + PPi + hyocholoyl-CoA | cytosol | 6.2.1.7 | - | 12810727, 6884990
HMR_10106 | H2O + hyocholoyl-CoA -> CoA + H+ + hyocholic acid | cytosol | - | - | 12810727, 6884990
HMR_10108 | glycine + hyocholoyl-CoA -> CoA + H+ + glycohyocholic acid | cytosol | - | - | 12810727, 6884990
HMR_10111 | ATP + CoA + dehydrocholic acid -> AMP + PPi + dehydrocholoyl-CoA | cytosol | 6.2.1.7 | - | 12810727, 6884990
HMR_10112 | H2O + dehydrocholoyl-CoA -> CoA + H+ + dehydrocholic acid | cytosol | - | - | 12810727, 6884990
HMR_10114 | glycine + dehydrocholoyl-CoA -> CoA + H+ + glycodehydrocholic acid | cytosol | - | - | 12810727, 6884990